Pathway: Glycosaminoglycan biosynthesis - chondroitin sulfate / dermatan sulfate - Sceloporus undulatus (fence lizard)
KEGG pathway sund00532
Organism: Sceloporus undulatus (fence lizard) (Eukaryotes > Animals > Reptiles > Squamata)
Derived from the reference map by orthology, which does not show that the pathway is active here.
Class: Metabolism > Glycan biosynthesis and metabolism

Glycosaminoglycan biosynthesis, linkage tetrasaccharide (module M00057, complete in this genome):
1) [Protein]-L-serine => (Xyl)1 (Ser)1. UDP-D-xylose + [Protein]-L-serine <=> UDP + G00154 (R05925, EC 2.4.2.26). Catalysed by protein xylosyltransferase: XYLT1 (121914173), XYLT2 (121923181).
2) (Xyl)1 (Ser)1 => (Gal)1 (Xyl)1 (Ser)1. UDP-D-galactose + G00154 <=> UDP + G00155 (R05926, EC 2.4.1.133). Catalysed by xylosylprotein 4-beta-galactosyltransferase: B4GALT7 (121923695).
3) (Gal)1 (Xyl)1 (Ser)1 => (Gal)2 (Xyl)1 (Ser)1. UDP-D-galactose + G00155 <=> UDP + G00156 (R05927, EC 2.4.1.134). Catalysed by galactosylxylosylprotein 3-beta-galactosyltransferase: B3GALT6 (121937204).
4) (Gal)2 (Xyl)1 (Ser)1 => (Gal)2 (GlcA)1 (Xyl)1 (Ser)1. UDP-D-glucuronate + G00156 <=> UDP + G00157 (R05928, EC 2.4.1.135). Catalysed by galactosylgalactosylxylosylprotein 3-beta-glucuronosyltransferase 3: B3GAT3 (121915744).

Glycosaminoglycan biosynthesis, chondroitin sulfate backbone (module M00058, complete in this genome):
1) (Gal)2 (GlcA)1 (Xyl)1 (Ser)1 => (Gal)2 (GalNAc)1 (GlcA)1 (Xyl)1 (Ser)1. UDP-N-acetyl-D-galactosamine + G00157 <=> UDP + G00158 (R05929, EC 2.4.1.174). Catalysed by chondroitin sulfate N-acetylgalactosaminyltransferase 1/2: CSGALNACT2 (121927380), CSGALNACT1 (121935771).
2) (Gal)2 (GalNAc)1 (GlcA)1 (Xyl)1 (Ser)1 => (Gal)2 (GalNAc)1 (GlcA)2 (Xyl)1 (Ser)1. UDP-D-glucuronate + G00158 <=> UDP + G00159 (R05931, EC 2.4.1.226). Catalysed by chondroitin polymerizing factor: CHPF (121918020); chondroitin sulfate synthase: CHSY3 (121924077), CHSY1 (121935176).
3) (Gal)2 (GalNAc)1 (GlcA)2 (Xyl)1 (Ser)1 => (Gal)2 (GalNAc)2 (GlcA)2 (Xyl)1 (Ser)1. UDP-N-acetyl-D-galactosamine + G00159 <=> UDP + G00160 (R05932, EC 2.4.1.175). Catalysed by chondroitin polymerizing factor: CHPF; chondroitin sulfate synthase: CHSY3, CHSY1.

Further reactions:
* Chondroitin <=> Dermatan (R04104, EC 5.1.3.19). Catalysed by chondroitin-glucuronate 5-epimerase: DSE (121919092), 121927514.

Other genes on the map:
* CHST11 (121932078): chondroitin 4-sulfotransferase 11 [K01017; EC 2.8.2.5]
* CHST3 (121927269): chondroitin 6-sulfotransferase 3 [K01020; EC 2.8.2.17]
* UST (121919417): dermatan/chondrotin sulfate uronyl 2-O-sulfotransferase UST [K03193; EC 2.8.2.-]
* CHST12 (121914912): chondroitin 4-sulfotransferase 12 [K04742; EC 2.8.2.5]
* CHST7 (121925051): chondroitin 6-sulfotransferase 7 [K04743; EC 2.8.2.17]
* CHST13 (121921650): chondroitin 4-sulfotransferase 13 [K07779; EC 2.8.2.5]
* 121932534: dermatan 4-sulfotransferase 1 [K08105; EC 2.8.2.35]
* CHST15 (121925611): N-acetylgalactosamine 4-sulfate 6-O-sulfotransferase [K08106; EC 2.8.2.33]

Modules complete in this genome:
* Glycosaminoglycan biosynthesis, linkage tetrasaccharide (M00057)
* Glycosaminoglycan biosynthesis, chondroitin sulfate backbone (M00058)
